Organism: Chenopodium quinoa
Source: MapMan bin assignment (MapMan store resource 546)

Genes assigned to this bin (5):
aur62009314-ra, aur62019481-ra, aur62029667-ra, aur62036153-ra, aur62043615-ra

MapMan bin: Coenzyme metabolism > tetrahydrofolate metabolism > p-aminobenzoate biosynthesis > aminodeoxychorismate lyase
Identifier: 7.5.1.2
Parent bin: Coenzyme metabolism > tetrahydrofolate metabolism > p-aminobenzoate biosynthesis
